# Pentose phosphate pathway - Porphyromonas endodontalis
KEGG pathway pend00030
Organism: Porphyromonas endodontalis (Prokaryotes > Bacteria > Bacteroidota > Porphyromonas)
The steps and any description are KEGG's general ones. This genome's genes are matched to them by orthology.
Class: Metabolism > Carbohydrate metabolism

## Pentose phosphate pathway, non-oxidative phase, fructose-6P => ribose-5P (module M00007, complete in this genome)
1) D-Fructose 6-phosphate + D-Glyceraldehyde 3-phosphate <=> D-Erythrose 4-phosphate + D-Xylulose 5-phosphate (R01067, EC 2.2.1.1). Catalysed by transketolase: LA319_04610.
2) D-Erythrose 4-phosphate + D-Fructose 6-phosphate <=> Sedoheptulose 7-phosphate + D-Glyceraldehyde 3-phosphate. Sedoheptulose 7-phosphate + D-Glyceraldehyde 3-phosphate <=> D-Erythrose 4-phosphate + D-Fructose 6-phosphate (R08575, EC 2.2.1.2). Catalysed by transaldolase: fsa (LA319_03665).
3) Sedoheptulose 7-phosphate + D-Glyceraldehyde 3-phosphate <=> D-Ribose 5-phosphate + D-Xylulose 5-phosphate (R01641, EC 2.2.1.1). Catalysed by transketolase: LA319_04610.
4) D-Xylulose 5-phosphate <=> D-Ribulose 5-phosphate. D-Ribulose 5-phosphate <=> D-Xylulose 5-phosphate (R01529, EC 5.1.3.1). Catalysed by ribulose-phosphate 3-epimerase: rpe (LA319_04405).
5) D-Ribulose 5-phosphate <=> D-Ribose 5-phosphate. D-Ribose 5-phosphate <=> D-Ribulose 5-phosphate (R01056, EC 5.3.1.6). Catalysed by ribose 5-phosphate isomerase B: rpiB (LA319_06505).

## Pentose phosphate pathway (Pentose phosphate cycle) (module M00004, partly present)
1) beta-D-Glucose 6-phosphate => D-Glucono-1,5-lactone 6-phosphate. Reaction R02736 or R10907. No gene is listed for this step.
2) D-Glucono-1,5-lactone 6-phosphate => 6-Phospho-D-gluconate. D-Glucono-1,5-lactone 6-phosphate + H2O <=> 6-Phospho-D-gluconate (R02035, EC 3.1.1.31). Catalysed by 6-phosphogluconolactonase: LA319_05620.
3) 6-Phospho-D-gluconate => D-Ribulose 5-phosphate. Reaction R01528 or R10221. No gene is listed for this step.
4) D-Ribulose 5-phosphate <=> D-Xylulose 5-phosphate. Reaction R01529 (rpe), as in step 4 of module M00007.
5) From the product of step 3: D-Ribulose 5-phosphate <=> D-Ribose 5-phosphate. Reaction R01056 (rpiB), as in step 5 of module M00007.
6) D-Ribose 5-phosphate + D-Xylulose 5-phosphate <=> Sedoheptulose 7-phosphate + D-Glyceraldehyde 3-phosphate. Reaction R01641 (LA319_04610), as in step 3 of module M00007.
7) Sedoheptulose 7-phosphate + D-Glyceraldehyde 3-phosphate <=> D-Erythrose 4-phosphate + D-Fructose 6-phosphate. Reaction R08575 (fsa), as in step 2 of module M00007.
8) D-Erythrose 4-phosphate + D-Xylulose 5-phosphate <=> D-Fructose 6-phosphate + D-Glyceraldehyde 3-phosphate. Reaction R01067 (LA319_04610), as in step 1 of module M00007.
9) D-Fructose 6-phosphate <=> alpha-D-Glucose 6-phosphate. alpha-D-Glucose 6-phosphate <=> D-Fructose 6-phosphate (R13199, EC 5.3.1.9). Catalysed by glucose-6-phosphate isomerase: LA319_07355.
10) alpha-D-Glucose 6-phosphate <=> beta-D-Glucose 6-phosphate (R02739, EC 5.3.1.9). Catalysed by glucose-6-phosphate isomerase: LA319_07355.

## Further reactions
* D-Fructose 1,6-bisphosphate <=> D-Glyceraldehyde 3-phosphate. D-Fructose 1,6-bisphosphate <=> Glycerone phosphate + D-Glyceraldehyde 3-phosphate (R01068, EC 4.1.2.13). Catalysed by fructose-bisphosphate aldolase, class II: LA319_05640.
* D-Ribose 5-phosphate <=> 5-Phospho-alpha-D-ribose 1-diphosphate. ATP + D-Ribose 5-phosphate <=> AMP + 5-Phospho-alpha-D-ribose 1-diphosphate (R01049, EC 2.7.6.1). Catalysed by ribose-phosphate pyrophosphokinase: LA319_02295.
* D-Fructose 6-phosphate <=> D-Fructose 1,6-bisphosphate. Diphosphate + D-Fructose 6-phosphate <=> Orthophosphate + D-Fructose 1,6-bisphosphate (R00764, EC 2.7.1.90). Catalysed by diphosphate-dependent phosphofructokinase: LA319_00335.
* D-Fructose 1,6-bisphosphate => D-Fructose 6-phosphate. D-Fructose 1,6-bisphosphate + H2O <=> D-Fructose 6-phosphate + Orthophosphate (R00762, EC 3.1.3.11). Catalysed by fructose-1,6-bisphosphatase III: LA319_00905.
* alpha-D-Glucose 6-phosphate <=> beta-D-Fructose 6-phosphate (R02740, EC 5.3.1.9). Catalysed by glucose-6-phosphate isomerase: LA319_07355.
* alpha-D-Ribose 1-phosphate <=> D-Ribose 5-phosphate (R01057, EC 5.4.2.2). Catalysed by phosphoglucomutase: LA319_05270.
* 2-Deoxy-D-ribose 5-phosphate <=> D-Glyceraldehyde 3-phosphate. 2-Deoxy-D-ribose 5-phosphate <=> D-Glyceraldehyde 3-phosphate + Acetaldehyde (R01066, EC 4.1.2.4). Catalysed by deoxyribose-phosphate aldolase: deoC (LA319_02415).

## Modules complete in this genome
* PRPP biosynthesis, ribose-5P => PRPP (M00005)
* Pentose phosphate pathway, non-oxidative phase, fructose-6P => ribose-5P (M00007)
